Isopentenyl diphosphate biosynthesis via mevalonate pathway in Gossypium davidsonii

Class: Isoprenoid biosynthesis. Proteins placed by automatic annotation (unreviewed entries).

Sub-pathway: isopentenyl diphosphate from (R)-mevalonate
Step 1 of 3: mevalonate kinase (EC 2.7.1.36). Genes: Godav_028246 (A0A7J8RYP0), Godav_028525 (A0A7J8S161)
  (R)-mevalonate + ATP = (R)-5-phosphomevalonate + ADP + H(+) [RHEA:17065]

Not placed at a step:
Other members. Genes: Godav_014957 (A0A7J8RMW2), Godav_007097 (A0A7J8S7G3)
